One subsystem of Aliivibrio_sp__A23_bc67__testmultiplegenomes_RAST_fbamodel_SEED_model (TheMEMOLab/SalmonMicrobialGenomeAtlas_SMGA), a genome-scale metabolic model of Aliivibrio sp.: 11 reactions and 11 genes.
The model file names no subsystems; reactions are grouped by the subsystem or pathway that their identifiers have in BiGG, VMH, KEGG or MetaCyc, so a group may be only a fragment of its pathway.

- Phosphate + Oxaloacetate + H+ ⇌ H2O + CO2 + Phosphoenolpyruvate in the cytosol_0. phosphate oxaloacetate carboxy lyase adding phosphatephosphoenolpyruvate forming (EC 4.1.1.31), encoded by Aliivibrio_sp._A23_bc67__testmultiplegenomes.RAST.CDS.495.
- H2O + (R)-S-Lactoylglutathione → GSH + H+ + D-Lactate in the cytosol_0. S Lactoylglutathione hydrolase (EC 3.1.2.6), encoded by Aliivibrio_sp._A23_bc67__testmultiplegenomes.RAST.CDS.852.
- (R)-S-Lactoylglutathione ⇌ GSH + 2-Oxopropanal in the cytosol_0. S Lactoylglutathione methylglyoxal lyase isomerizing (EC 4.4.1.5), encoded by Aliivibrio_sp._A23_bc67__testmultiplegenomes.RAST.CDS.2086.
- NAD + D-Lactate ⇌ NADH + Pyruvate + H+ in the cytosol_0. Lactate NAD plus oxidoreductase (EC 1.1.1.28), encoded by Aliivibrio_sp._A23_bc67__testmultiplegenomes.RAST.CDS.1958.
- H2O + ATP + Pyruvate → Phosphate + AMP + Phosphoenolpyruvate + 3 H+ in the cytosol_0. ATP:pyruvate,water phosphotransferase (EC 2.7.9.2), encoded by Aliivibrio_sp._A23_bc67__testmultiplegenomes.RAST.CDS.1746.
- CoA + Pyruvate → Acetyl-CoA + Formate in the cytosol_0. Acetyl-CoA:formate C-acetyltransferase (EC 2.3.1.54), encoded by Aliivibrio_sp._A23_bc67__testmultiplegenomes.RAST.CDS.1218.
- H2O + Acetyl-CoA + Glyoxalate → CoA + H+ + L-Malate in the cytosol_0. acetyl CoA glyoxylate C acetyltransferase thioester hydrolysing carboxymethyl forming (EC 2.3.3.9, 4.1.3.2), encoded by Aliivibrio_sp._A23_bc67__testmultiplegenomes.RAST.CDS.818.
- NAD + L-Malate → NADH + CO2 + Pyruvate in the cytosol_0. S malate NAD plus oxidoreductase decarboxylating (EC 1.1.1.38, 1.1.1.39), encoded by Aliivibrio_sp._A23_bc67__testmultiplegenomes.RAST.CDS.1296.
- NADP + L-Malate → NADPH + CO2 + Pyruvate in the cytosol_0. (S)-Malate:NADP+ oxidoreductase(oxaloacetate-decarboxylating) (EC 1.1.1.40), encoded by Aliivibrio_sp._A23_bc67__testmultiplegenomes.RAST.CDS.531.
- H2O + NAD + L-Lactaldehyde ⇌ NADH + 2 H+ + L-Lactate in the cytosol_0. (S)-lactaldehyde:NAD+ oxidoreductase (EC 1.2.1.-, 1.2.1.21, 1.2.1.22), encoded by Aliivibrio_sp._A23_bc67__testmultiplegenomes.RAST.CDS.2340.
- H2O + Acetylphosphate → Phosphate + Acetate + H+ in the cytosol_0. Acetyl phosphate phosphohydrolase (EC 3.6.1.7), encoded by Aliivibrio_sp._A23_bc67__testmultiplegenomes.RAST.CDS.1363.

Subsystem: Pyruvate metabolism